A KEGG organism pathway
Organism: Buceros rhinoceros silvestris (rhinoceros hornbill) (Eukaryotes > Animals > Birds > other Telluraves)
Derived from the reference map by orthology, which does not show that the pathway is active here.

Reactions
  L-Cysteine => 3-Sulfino-L-alanine. L-Cysteine + Oxygen <=> 3-Sulfino-L-alanine (R00893, EC 1.13.11.20). Catalysed by cysteine dioxygenase: CDO1 (104500558).
  L-Cysteate => Taurine. L-Cysteate <=> Taurine + CO2 (R01682, EC 4.1.1.15, 4.1.1.29). Catalysed by glutamate decarboxylase: GAD1 (104491383), 104492080; sulfinoalanine decarboxylase / aspartate 1-decarboxylase: GADL1 (104489066).
  Taurine => 5-L-Glutamyl-taurine. (5-L-Glutamyl)-peptide + Taurine <=> Peptide + 5-L-Glutamyl-taurine (R01687, EC 2.3.2.2). Catalysed by gamma-glutamyltranspeptidase / glutathione hydrolase: GGT7 (104489471); gamma-glutamyltranspeptidase / glutathione hydrolase / leukotriene-C4 hydrolase: GGT1 (104493644), GGT5 (104493645).
  3-Sulfino-L-alanine => Hypotaurine. 3-Sulfino-L-alanine <=> Hypotaurine + CO2 (R02466, EC 4.1.1.15, 4.1.1.29). Catalysed by glutamate decarboxylase: GAD1, 104492080; sulfinoalanine decarboxylase / aspartate 1-decarboxylase: GADL1.
  Hypotaurine => Taurine. Hypotaurine + NADPH + H+ + Oxygen <=> Taurine + NADP+ + H2O (R12959, EC 1.8.1.-). Catalysed by dimethylaniline monooxygenase (N-oxide forming) / hypotaurine monooxygenase: 104500326, 104500327.

The pathway described above: Taurine and hypotaurine metabolism - Buceros rhinoceros silvestris (rhinoceros hornbill)
KEGG pathway brhi00430
Class: Metabolism > Metabolism of other amino acids
